# Porphyrin metabolism - Gulosibacter molinativorax
KEGG pathway gmn00860
Organism: Gulosibacter molinativorax (Prokaryotes > Bacteria > Actinomycetota > Gulosibacter)
Genes are placed on KEGG's reference pathway by orthology. The organism may not use every step.
Class: Metabolism > Metabolism of cofactors and vitamins

Porphyrins are a group of chemical compounds with the backbone ring structure consisting of four linked pyrrole units. Metal complexes of porphyrins, as well as those of corrinoids with the one-carbon shorter ring structure, play important biological roles. They include iron-containing heme, magnesium-containing chlorophyll, nickel-containing coenzyme F430 and cobalt-containing cobamide (such as vitamin B12 coenzyme) as shown in this map.

Heme biosynthesis, plants and bacteria, glutamate => heme (module M00121, partly present):
1. L-Glutamate => L-Glutamyl-tRNA(Glu). tRNA(Glu) + L-Glutamate + ATP <=> L-Glutamyl-tRNA(Glu) + Diphosphate + AMP (R05578, EC 6.1.1.17). Catalysed by glutamyl-tRNA synthetase: gltX (GMOLON4_1861).
2. L-Glutamyl-tRNA(Glu) => (S)-4-Amino-5-oxopentanoate. Reaction R04109. No gene is listed for this step.
3. (S)-4-Amino-5-oxopentanoate => 5-Aminolevulinate. 5-Aminolevulinate <=> (S)-4-Amino-5-oxopentanoate (R02272, EC 5.4.3.8). Catalysed by glutamate-1-semialdehyde 2,1-aminomutase: hemL (GMOLON4_1988), hemL (GMOLON4_2300).
4. 5-Aminolevulinate => Porphobilinogen. 2 5-Aminolevulinate <=> Porphobilinogen + 2 H2O (R00036, EC 4.2.1.24). Catalysed by porphobilinogen synthase: hemB (GMOLON4_1987).
5. Porphobilinogen => Hydroxymethylbilane. 4 Porphobilinogen + H2O <=> Hydroxymethylbilane + 4 Ammonia (R00084, EC 2.5.1.61). Catalysed by hydroxymethylbilane synthase: hemC (GMOLON4_1985).
6. Hydroxymethylbilane => Uroporphyrinogen III. Reaction R03165. No gene is listed for this step.
7. Uroporphyrinogen III => Coproporphyrinogen III. Uroporphyrinogen III <=> Coproporphyrinogen III + 4 CO2 (R03197, EC 4.1.1.37). Catalysed by uroporphyrinogen decarboxylase: hemE (GMOLON4_1982).
8. Coproporphyrinogen III => Protoporphyrinogen IX. Reaction R03220 or R06895. No gene is listed for this step.
9. Protoporphyrinogen IX => Protoporphyrin. Reaction R03222 or R09489 or R12605. No gene is listed for this step.
10. Protoporphyrin => Heme. Protoporphyrin + Fe2+ <=> Heme + 2 H+ (R00310, EC 4.98.1.1). Catalysed by protoporphyrin/coproporphyrin ferrochelatase: hemH (GMOLON4_2357).

Further reactions:
* Coproporphyrin III => Fe-coproporphyrin III. Fe-coproporphyrin III + 2 H+ <=> Coproporphyrin III + Fe2+ (R11329, EC 4.99.1.9). Catalysed by protoporphyrin/coproporphyrin ferrochelatase: hemH.
* Uroporphyrinogen I => Coproporphyrinogen I. Uroporphyrinogen I <=> Coproporphyrinogen I + 4 CO2 (R04972, EC 4.1.1.37). Catalysed by uroporphyrinogen decarboxylase: hemE.
* Heme => Heme O. Heme + H2O + trans,trans-Farnesyl diphosphate <=> Heme O + Diphosphate (R07411, EC 2.5.1.141). Catalysed by heme o synthase: ctaB (GMOLON4_765).
* Heme O => Heme A. Heme O + H2O + 2 Acceptor <=> Heme A + 2 Reduced acceptor (R07412, EC 1.17.99.9). Catalysed by heme a synthase: ctaA (GMOLON4_767).
